Organism: Aspergillus luchuensis. Proteins placed by automatic annotation (unreviewed entries).

Sub-pathway: all-trans-phytoene from geranylgeranyl diphosphate
Step 1 of 1: 15-cis-phytoene synthase (EC 2.5.1.32); lycopene beta-cyclase (EC 5.5.1.19). Genes: AKAW2_12055A (A0A7R7W260)
  2 (2E,6E,10E)-geranylgeranyl diphosphate = 15-cis-phytoene + 2 diphosphate [RHEA:34475]
  gamma-carotene = all-trans-beta-carotene [RHEA:32239]
  all-trans-lycopene = gamma-carotene [RHEA:32219]

Pathway: phytoene biosynthesis (carotenoid biosynthesis) in Aspergillus luchuensis.
